Glutathione biosynthesis in Bipolaris victoriae FI3

Class: Sulfur metabolism. Proteins placed by automatic annotation (unreviewed entries).

Sub-pathway: glutathione from L-cysteine and L-glutamate
Step 2 of 2: glutathione synthase (EC 6.3.2.3). Genes: COCVIDRAFT_19633 (W7EEU0)
  gamma-L-glutamyl-L-cysteine + glycine + ATP = glutathione + ADP + phosphate + H(+) [RHEA:13557]

Not placed at a step:
Other members. Genes: COCVIDRAFT_31839 (W7E4B0), COCVIDRAFT_32829 (W7FAK6)
